Tetrahydrofolate biosynthesis in Zunongwangia atlantica 22II14-10F7

Class: Cofactor biosynthesis. Proteins placed by automatic annotation (unreviewed entries).

Sub-pathway: 2-amino-4-hydroxy-6-hydroxymethyl-7,8-dihydropteridine diphosphate from 7,8-dihydroneopterin triphosphate
Step 3 of 4: dihydroneopterin aldolase (EC 4.1.2.25). Genes: IIF7_12262 (A0A1Y1T2J3)
  7,8-dihydroneopterin = 6-hydroxymethyl-7,8-dihydropterin + glycolaldehyde [RHEA:10540]

Sub-pathway: 5,6,7,8-tetrahydrofolate from 7,8-dihydrofolate
Step 1 of 1: dihydrofolate reductase (EC 1.5.1.3). Genes: IIF7_00135 (A0A1Y1T999)
  (6S)-5,6,7,8-tetrahydrofolate + NADP(+) = 7,8-dihydrofolate + NADPH + H(+) [RHEA:15009]

Not placed at a step:
Other members. Genes: IIF7_03796 (A0A1Y1T6C2)
